Root gravitropism

Organism: Prunus avium
Source: Plant Reactome R-PAV-9928372; GO: gravitropism (GO:0009630)

Inferred computationally, by protein orthology, from the curated rice pathway; names of forms and residue numbers follow that pathway's proteins.

Part of: Gravitropism under normal or artificial gravity environments
Contains the pathways:
- Starch biosynthesis
- Gravity sensing and statolith sedimentation
- Polar auxin transport
- Root angle formation: elongation and curvature response

Genes (sub-pathways included) (43): ADG1, APX2, CSD2, FSD2, GXM3, LOC110749982, LOC110751458, LOC110753501, LOC110753599, LOC110753911, LOC110756026, LOC110762515, LOC110765990, LOC110769163, LOC110771554, PGM, PIN8, Pav_sc0000084.1_g410.1.mk, Pav_sc0000099.1_g640.1.mk, Pav_sc0000129.1_g1630.1.mk, Pav_sc0000257.1_g260.1.mk, Pav_sc0000326.1_g220.1.mk, Pav_sc0000410.1_g550.1.mk, Pav_sc0000484.1_g780.1.mk, Pav_sc0000514.1_g110.1.mk, Pav_sc0000624.1_g580.1.mk, Pav_sc0000652.1_g480.1.mk, Pav_sc0000652.1_g990.1.mk, Pav_sc0000700.1_g1170.1.mk, Pav_sc0000744.1_g330.1.mk, Pav_sc0000893.1_g010.1.mk, Pav_sc0000910.1_g300.1.mk, Pav_sc0000910.1_g690.1.mk, Pav_sc0000910.1_g880.1.mk, Pav_sc0001181.1_g870.1.mk, Pav_sc0001289.1_g550.1.mk, Pav_sc0001335.1_g350.1.mk, Pav_sc0001575.1_g010.1.mk, Pav_sc0001878.1_g090.1.mk, Pav_sc0001925.1_g120.1.mk, Pav_sc0002286.1_g090.1.mk, RBOHB, YSL3
Oryza sativa Japonica Group genes: CPK13, CPK5, RBOHE, RBOHF